# Protein homeostasis > ubiquitin-proteasome system > ubiquitin-fold protein conjugation > SUMO conjugation (sumoylation) > SUMO activating E1 heterodimer > large component SAE2

Organism: Prasinoderma coloniale
Source: MapMan bin assignment (PLAZA 5.0)

Genes assigned to this bin (1):
- PRCOL_00001340

Identifier: 19.2.2.2.2.2
Parent bin: Protein homeostasis > ubiquitin-proteasome system > ubiquitin-fold protein conjugation > SUMO conjugation (sumoylation) > SUMO activating E1 heterodimer
